A KEGG organism pathway
Organism: Bergeyella porcorum (Prokaryotes > Bacteria > Bacteroidota > Bergeyella)
The steps and any description are KEGG's general ones. This genome's genes are matched to them by orthology.

[Reaction sequence 1]
Step 1: Oxaloacetate => Phosphoenolpyruvate. ATP + Oxaloacetate <=> ADP + Phosphoenolpyruvate + CO2 (R00341, EC 4.1.1.49). Catalysed by phosphoenolpyruvate carboxykinase (ATP): BPO_1834.
Step 2: Phosphoenolpyruvate <=> 2-Phospho-D-glycerate. 2-Phospho-D-glycerate <=> Phosphoenolpyruvate + H2O (R00658, EC 4.2.1.11). Catalysed by enolase 1/2/3: BPO_0992.
Step 3: 2-Phospho-D-glycerate <=> 3-Phospho-D-glycerate (R01518, EC 5.4.2.12). Catalysed by 2,3-bisphosphoglycerate-independent phosphoglycerate mutase: gpmI (BPO_0279).
Step 4: 3-Phospho-D-glycerate <=> 3-Phospho-D-glyceroyl phosphate. ATP + 3-Phospho-D-glycerate <=> ADP + 3-Phospho-D-glyceroyl phosphate (R01512, EC 2.7.2.3). Catalysed by phosphoglycerate kinase: BPO_1422.
Step 5: 3-Phospho-D-glyceroyl phosphate <=> D-Glyceraldehyde 3-phosphate. D-Glyceraldehyde 3-phosphate + Orthophosphate + NAD+ <=> 3-Phospho-D-glyceroyl phosphate + NADH + H+ (R01061, EC 1.2.1.12). Catalysed by glyceraldehyde 3-phosphate dehydrogenase (phosphorylating): gapA (BPO_2095).
Step 6: D-Glyceraldehyde 3-phosphate <=> Glycerone phosphate (R01015, EC 5.3.1.1). Catalysed by triosephosphate isomerase (TIM): tpiA (BPO_2111).
Step 7: Glycerone phosphate + D-Glyceraldehyde 3-phosphate <=> D-Fructose 1,6-bisphosphate. D-Fructose 1,6-bisphosphate <=> Glycerone phosphate + D-Glyceraldehyde 3-phosphate (R01068, EC 4.1.2.13). Catalysed by fructose-bisphosphate aldolase, class II: fbaA (BPO_1693).
Step 8: D-Fructose 1,6-bisphosphate => D-Fructose 6-phosphate. D-Fructose 1,6-bisphosphate + H2O <=> D-Fructose 6-phosphate + Orthophosphate (R00762, EC 3.1.3.11). Catalysed by fructose-1,6-bisphosphatase I: fbp (BPO_0718).

[Reaction sequence 2]
Step 1: Pyruvate + Thiamin diphosphate => 2-(alpha-Hydroxyethyl)thiamine diphosphate. Pyruvate + Thiamin diphosphate <=> 2-(alpha-Hydroxyethyl)thiamine diphosphate + CO2 (R00014, EC 1.2.4.1). Catalysed by pyruvate dehydrogenase E1 component subunit alpha: pdhA (BPO_2374); pyruvate dehydrogenase E1 component subunit beta: pdhB (BPO_0689).
Step 2: 2-(alpha-Hydroxyethyl)thiamine diphosphate + Enzyme N6-(lipoyl)lysine <=> [Dihydrolipoyllysine-residue acetyltransferase] S-acetyldihydrolipoyllysine + Thiamin diphosphate (R03270, EC 1.2.4.1). Catalysed by pyruvate dehydrogenase E1 component subunit alpha: pdhA; pyruvate dehydrogenase E1 component subunit beta: pdhB.
Step 3: [Dihydrolipoyllysine-residue acetyltransferase] S-acetyldihydrolipoyllysine <=> Acetyl-CoA + Enzyme N6-(dihydrolipoyl)lysine. Acetyl-CoA + Enzyme N6-(dihydrolipoyl)lysine <=> CoA + [Dihydrolipoyllysine-residue acetyltransferase] S-acetyldihydrolipoyllysine (R02569, EC 2.3.1.12). Catalysed by pyruvate dehydrogenase E2 component (dihydrolipoyllysine-residue acetyltransferase): BPO_2375.
- Alternative to steps 1-3: Pyruvate => Acetyl-CoA. Pyruvate + CoA + NAD+ <=> Acetyl-CoA + CO2 + NADH + H+ (R00209, EC 1.2.1.104). Catalysed by pyruvate dehydrogenase E1 component subunit alpha: pdhA; pyruvate dehydrogenase E1 component subunit beta: pdhB; dihydrolipoyl dehydrogenase: pdhD (BPO_0009), BPO_0624; pyruvate dehydrogenase E2 component (dihydrolipoyllysine-residue acetyltransferase): BPO_2375.
Step 4: Enzyme N6-(dihydrolipoyl)lysine <=> Enzyme N6-(lipoyl)lysine. Enzyme N6-(dihydrolipoyl)lysine + NAD+ <=> Enzyme N6-(lipoyl)lysine + NADH + H+ (R07618, EC 1.8.1.4). Catalysed by dihydrolipoyl dehydrogenase: pdhD, BPO_0624.

[Reaction sequence 3 (genes listed for only part of it)]
Step 1: alpha-D-Glucose => alpha-D-Glucose 6-phosphate. ATP + alpha-D-Glucose <=> ADP + alpha-D-Glucose 6-phosphate (R01786, EC 2.7.1.2). Catalysed by glucokinase: glk (BPO_0359); glucokinase: glk (BPO_1473).
Step 2: alpha-D-Glucose 6-phosphate <=> D-Fructose 6-phosphate. Reaction R13199. No gene is listed for this step.
Step 3: D-Fructose 6-phosphate => D-Fructose 1,6-bisphosphate. ATP + D-Fructose 6-phosphate <=> ADP + D-Fructose 1,6-bisphosphate (R00756, EC 2.7.1.11). Catalysed by 6-phosphofructokinase 1: pfkA (BPO_2097).
Step 4: D-Fructose 1,6-bisphosphate <=> Glycerone phosphate + D-Glyceraldehyde 3-phosphate. Reaction R01068 (fbaA), as in step 7 of reaction sequence 1.
Step 5: Glycerone phosphate <=> D-Glyceraldehyde 3-phosphate. Reaction R01015 (tpiA), as in step 6 of reaction sequence 1.
Step 6: D-Glyceraldehyde 3-phosphate <=> 3-Phospho-D-glyceroyl phosphate. Reaction R01061 (gapA), as in step 5 of reaction sequence 1.
Step 7: 3-Phospho-D-glyceroyl phosphate <=> 3-Phospho-D-glycerate. Reaction R01512 (BPO_1422), as in step 4 of reaction sequence 1.
Step 8: 3-Phospho-D-glycerate <=> 2-Phospho-D-glycerate. Reaction R01518 (gpmI), as in step 3 of reaction sequence 1.
Step 9: 2-Phospho-D-glycerate <=> Phosphoenolpyruvate. Reaction R00658 (BPO_0992), as in step 2 of reaction sequence 1.
Step 10: Phosphoenolpyruvate => Pyruvate. ATP + Pyruvate <=> ADP + Phosphoenolpyruvate (R00200, EC 2.7.1.40). Catalysed by pyruvate kinase: pyk (BPO_0932).

[Further reactions]
- beta-D-Glucose => beta-D-Glucose 6-phosphate. ATP + beta-D-Glucose <=> ADP + beta-D-Glucose 6-phosphate (R01600, EC 2.7.1.2). Catalysed by glucokinase: glk; glucokinase: glk.
- Acetate => Acetyl-CoA. ATP + Acetate + CoA <=> AMP + Diphosphate + Acetyl-CoA (R00235, EC 6.2.1.1). Catalysed by acetyl-CoA synthetase: BPO_0379.
- D-Glucose 1-phosphate <=> alpha-D-Glucose 6-phosphate (R00959, EC 5.4.2.2). Catalysed by phosphoglucomutase: BPO_0218.

Name of this pathway: Glycolysis / Gluconeogenesis - Bergeyella porcorum
KEGG pathway bpor00010
Class: Metabolism > Carbohydrate metabolism

[Modules complete in this genome]
- Glycolysis, core module involving three-carbon compounds (M00002)
- Gluconeogenesis, oxaloacetate => fructose-6P (M00003)
- Pyruvate oxidation, pyruvate => acetyl-CoA (M00307)
